Phospholipid biosynthesis in Halomicronema hongdechloris C2206

Genome GCF_002075285.3 (Cyanobacteriota); 4 of 8 orthologous groups present.

- PlsC, 1-acyl-sn-glycerol-3-phosphate acyltransferase (COG0204; EC 2.3.1.51): XM38_RS00510 (WP_256995501.1, 246 aa), XM38_RS02975 (WP_088429044.1, 461 aa), XM38_RS08105 (WP_080814250.1, 301 aa), XM38_RS12745 (WP_088431673.1, 255 aa), XM38_RS13900 (WP_080807981.1, 251 aa), XM38_RS18010 (WP_080806882.1, 212 aa), XM38_RS21525 (WP_088431016.1, 436 aa)
- CdsA, CDP-diglyceride synthetase (COG0575; EC 2.7.7.41): XM38_RS24235 (WP_080805105.1, 288 aa)
- Cls, Phosphatidylserine/phosphatidylglycerophosphate/cardiolipin synthase (COG1502; EC 2.7.8.8): XM38_RS05470 (WP_225889192.1, 474 aa), XM38_RS10455 (WP_225889458.1, 345 aa)
- PgsA, Phosphatidylglycerophosphate synthase (COG0558; EC 2.7.8.5): XM38_RS08745 (WP_080811995.1, 172 aa)
Not found in this genome: PlsB (COG2937), Psd (COG0688), PgpA (COG1267), PgpB (COG0671)
